# Nitrotoluene degradation - Psychrobacter cibarius
KEGG pathway pcia00633
Organism: Psychrobacter cibarius (Prokaryotes > Bacteria > other Gammaproteobacteria > Psychrobacter)
Genes are placed on KEGG's reference pathway by orthology. The organism may not use every step.
Class: Metabolism > Xenobiotics biodegradation and metabolism

## Reactions
  Trinitrotoluene => 4-Hydroxylamino-2,6-dinitrotoluene. Trinitrotoluene + 2 NADPH + 2 H+ <=> 4-Hydroxylamino-2,6-dinitrotoluene + 2 NADP+ + H2O (R08014, EC 1.-.-.-). Catalysed by nitroreductase / dihydropteridine reductase: nfsB (Q6344_11445); N-ethylmaleimide reductase: Q6344_01225, Q6344_10635.
  Trinitrotoluene => 4-Hydroxylamino-2,6-dinitrotoluene. Trinitrotoluene + 2 NADH + 2 H+ <=> 4-Hydroxylamino-2,6-dinitrotoluene + 2 NAD+ + H2O (R08017, EC 1.-.-.-). Catalysed by nitroreductase / dihydropteridine reductase: nfsB; N-ethylmaleimide reductase: Q6344_01225, Q6344_10635.
  Trinitrotoluene => 2-Hydroxylamino-4,6-dinitrotoluene. Trinitrotoluene + 2 NADH + 2 H+ <=> 2-Hydroxylamino-4,6-dinitrotoluene + 2 NAD+ + H2O (R08042, EC 1.-.-.-). Catalysed by nitroreductase / dihydropteridine reductase: nfsB; N-ethylmaleimide reductase: Q6344_01225, Q6344_10635.
